# Protein biosynthesis > organelle machinery > mitochondrial ribosome > large ribosomal subunit proteome > component mtRPL27

Organism: Coffea canephora
Source: MapMan bin assignment (PLAZA 5.0)

Genes assigned to this bin (1):
- Cc02_g25870

Identifier: 17.7.1.1.24
Parent bin: Protein biosynthesis > organelle machinery > mitochondrial ribosome > large ribosomal subunit proteome
